A KEGG organism pathway
Organism: Rhinopithecus roxellana (golden snub-nosed monkey) (Eukaryotes > Animals > Mammals > Primates)
The steps and any description are KEGG's general ones. This genome's genes are matched to them by orthology.

Interactions and regulation (reference wiring, genes placed by orthology):
- Key: -> activation, -| inhibition, => induced expression, =| repressed expression, --- binding, -+- dissociation, ..> indirect effect, -/- lost interaction, ... state change.
- PEX1 is linked to PEX6 (relation type not given)
- PEX6 is linked to PEX26 (relation type not given)
- PEX7 is linked to PEX5L/PEX5 (relation type not given)
- PEX5L/PEX5 is linked to PEX14 (relation type not given)
- PEX13 is linked to PEX14 (relation type not given)

Genes:
- IDH1 (104672972): isocitrate dehydrogenase [NADP] cytoplasmic [K00031; EC 1.1.1.42]
- IDH2 (104674338): isocitrate dehydrogenase [NADP], mitochondrial isoform X2 [K00031; EC 1.1.1.42]
- XDH (104659929): xanthine dehydrogenase/oxidase isoform X1 [K00106; EC 1.17.1.4, 1.17.3.2]
- ACOX3 (104678969): peroxisomal acyl-coenzyme A oxidase 3 isoform X1 [K00232; EC 1.3.3.6]
- ACOX1 (104681285): LOW QUALITY PROTEIN: peroxisomal acyl-coenzyme A oxidase 1 [K00232; EC 1.3.3.6]
- DDO (104664502): D-aspartate oxidase isoform X2 [K00272; EC 1.4.3.1]
- DAO (104660225): D-amino-acid oxidase [K00273; EC 1.4.3.3]
- PIPOX (104674115): peroxisomal sarcosine oxidase [K00306; EC 1.5.3.1, 1.5.3.7]
- PAOX (104677646): peroxisomal N(1)-acetyl-spermine/spermidine oxidase isoform X1 [K00308; EC 1.5.3.13]
- PHYH (104664458): phytanoyl-CoA dioxygenase, peroxisomal isoform X2 [K00477; EC 1.14.11.18]
- CRAT (104660525): carnitine O-acetyltransferase isoform X1 [K00624; EC 2.3.1.7]
- GNPAT (104670714): dihydroxyacetone phosphate acyltransferase isoform X1 [K00649; EC 2.3.1.42]
- BAAT (104670797): bile acid-CoA:amino acid N-acyltransferase isoform X1 [K00659; EC 2.3.1.65, 3.1.2.27, 3.1.2.2]
- AGPS (104677409): alkyldihydroxyacetonephosphate synthase, peroxisomal [K00803; EC 2.5.1.26]
- AGXT (104673090): serine--pyruvate aminotransferase [K00830; EC 2.6.1.44, 2.6.1.45, 2.6.1.51]
- MVK (104674991): mevalonate kinase isoform X1 [K00869; EC 2.7.1.36]
- MLYCD (104656060): malonyl-CoA decarboxylase, mitochondrial [K01578; EC 4.1.1.9]
- HMGCL (104656121): hydroxymethylglutaryl-CoA lyase, mitochondrial isoform X1 [K01640; EC 4.1.3.4]
- HMGCLL1 (104671599): 3-hydroxymethyl-3-methylglutaryl-CoA lyase, cytoplasmic isoform X1 [K01640; EC 4.1.3.4]
- AMACR (104678753): alpha-methylacyl-CoA racemase isoform X1 [K01796; EC 5.1.99.4]
- ACSL3 (104655896): long-chain-fatty-acid--CoA ligase 3 isoform X1 [K01897; EC 6.2.1.3]
- ACSL6 (104659851): long-chain-fatty-acid--CoA ligase 6 isoform X1 [K01897; EC 6.2.1.3]
- ACSL5 (104664432): long-chain-fatty-acid--CoA ligase 5 [K01897; EC 6.2.1.3]
- ACSL1 (104673795): long-chain-fatty-acid--CoA ligase 1 isoform X1 [K01897; EC 6.2.1.3]
- ACSL4 (104674335): long-chain-fatty-acid--CoA ligase 4 isoform X1 [K01897; EC 6.2.1.3]
- NUDT12 (104669195): peroxisomal NADH pyrophosphatase NUDT12 [K03426; EC 3.6.1.22]
- NUDT13 (104669954): nucleoside diphosphate-linked moiety X motif 13 isoform X1 [K03426; EC 3.6.1.22]
- CAT (104658349): catalase [K03781; EC 1.11.1.6]
- SOD2 (104666425): superoxide dismutase [Mn], mitochondrial [K04564; EC 1.15.1.1]
- SOD1 (104664641): superoxide dismutase [Cu-Zn] [K04565; EC 1.15.1.1]
- ABCD1 (104661178): ATP-binding cassette sub-family D member 1 isoform X1 [K05675; EC 7.6.2.4]
- ABCD2 (104664610): ATP-binding cassette sub-family D member 2 [K05676; EC 7.6.2.4]
- ABCD3 (104679528): ATP-binding cassette sub-family D member 3 isoform X1 [K05677; EC 7.6.2.4]
- ABCD4 (104677566): ATP-binding cassette sub-family D member 4 isoform X1 [K05678; EC 7.6.2.8]
- CROT (104668030): peroxisomal carnitine O-octanoyltransferase isoform X1 [K05940; EC 2.3.1.137]
- PEX2 (104653993): peroxisome biogenesis factor 2 [K06664; EC 2.3.2.27, 2.3.2.36]
- ACAA1 (104657451): 3-ketoacyl-CoA thiolase, peroxisomal isoform X1 [K07513; EC 2.3.1.16]
- EHHADH (104672740): peroxisomal bifunctional enzyme [K07514; EC 4.2.1.17, 1.1.1.35, 5.3.3.8]
- PECR (104661622): peroxisomal trans-2-enoyl-CoA reductase [K07753; EC 1.3.1.38]
- EPHX2 (104673945): bifunctional epoxide hydrolase 2 [K08726; EC 3.3.2.10, 3.1.3.76]
- SLC27A2 (104656910): LOW QUALITY PROTEIN: very long-chain acyl-CoA synthetase [K08746; EC 6.2.1.-, 6.2.1.3]
- SCP2 (104669256): non-specific lipid-transfer protein isoform X1 [K08764; EC 2.3.1.176]
- ACOX2 (104660198): peroxisomal acyl-coenzyme A oxidase 2 isoform X1 [K10214; EC 1.17.99.3]
- 104662713: dehydrogenase/reductase SDR family member 4 isoform X1 [K11147; EC 1.1.-.-]
- PRDX5 (104673202): peroxiredoxin-5, mitochondrial [K11187; EC 1.11.1.24]
- 104681892: LOW QUALITY PROTEIN: peroxiredoxin-5, mitochondrial-like [K11187; EC 1.11.1.24]
- HAO2 (104654598): hydroxyacid oxidase 2 isoform X1 [K11517; EC 1.1.3.15]
- HAO1 (104681479): hydroxyacid oxidase 1 [K11517; EC 1.1.3.15]
- ACOT8 (104678827): acyl-coenzyme A thioesterase 8 isoform X1 [K11992; EC 3.1.2.27]
- HACL1 (104656450): 2-hydroxyacyl-CoA lyase 1 isoform X1 [K12261; EC 4.1.2.63]
- HSD17B4 (104654581): peroxisomal multifunctional enzyme type 2 [K12405; EC 1.1.1.-, 4.2.1.107, 4.2.1.119]
- 104676174: delta(3,5)-Delta(2,4)-dienoyl-CoA isomerase, mitochondrial [K12663; EC 5.3.3.21]
- 104676874: delta(3,5)-Delta(2,4)-dienoyl-CoA isomerase, mitochondrial isoform X1 [K12663; EC 5.3.3.21]
- DECR2 (104676958): peroxisomal 2,4-dienoyl-CoA reductase [K13237; EC 1.3.1.124]
- ECI2 (104664550): enoyl-CoA delta isomerase 2, mitochondrial isoform X1 [K13239; EC 5.3.3.8]
- NOS2 (104669357): nitric oxide synthase, inducible [K13241; EC 1.14.13.39]
- PMVK (104663487): phosphomevalonate kinase isoform X1 [K13273; EC 2.7.4.2]
- PRDX1 (104662136): peroxiredoxin-1 [K13279; EC 1.11.1.24]
- GSTK1 (104674917): glutathione S-transferase kappa 1 isoform X1 [K13299; EC 2.5.1.18]
- PEX16 (104668382): peroxin-16 [K13335]
- PEX3 (104661872): peroxin-3 [K13336]
- PEX19 (104660399): peroxin-19 [K13337]
- PEX1 (104682726): peroxin-1 [K13338; EC 3.6.4.-]
- PEX6 (104667327): peroxin-6 [K13339; EC 3.6.4.-]
- PEX26 (104676296): peroxin-26 [K13340]
- PEX7 (104675015): peroxin-7 [K13341]
- PEX5L (104674391): peroxin-5 [K13342]
- PEX5 (104681682): peroxin-5 [K13342]
- PEX14 (104663038): peroxin-14 [K13343]
- PEX13 (104673490): peroxin-13 [K13344]
- PEX12 (104679583): peroxin-12 [K13345]
- PEX10 (104653563): peroxisome biogenesis factor 10 isoform X1 [K13346; EC 2.3.2.27]
- PXMP2 (104674306): peroxisomal membrane protein 2 [K13347]
- MPV17 (104668494): protein Mpv17 [K13348]
- MPV17L2 (104680611): protein Mpv17 [K13348]
- PXMP4 (104660278): peroxisomal membrane protein 4 [K13350]
- PEX11A (104674347): peroxin-11A [K13351]
- PEX11B (104671045): peroxin-11B [K13352]
- PEX11G (104679490): peroxin-11C [K13353]
- SLC25A17 (104673915): solute carrier family 25 (peroxisomal adenine nucleotide transporter), member 17 [K13354]
- NUDT19 (104665249): LOW QUALITY PROTEIN: nucleoside diphosphate-linked moiety X motif 19 [K13355; EC 3.6.1.77]
- FAR2 (104657252): fatty acyl-CoA reductase 2 isoform X1 [K13356; EC 1.2.1.84]
- FAR1 (104681949): fatty acyl-CoA reductase 1 [K13356; EC 1.2.1.84]
- NUDT7 (104667684): peroxisomal coenzyme A diphosphatase NUDT7 isoform X1 [K17879; EC 3.6.1.77]

The pathway described above: Peroxisome - Rhinopithecus roxellana (golden snub-nosed monkey)
KEGG pathway rro04146
Class: Cellular Processes > Transport and catabolism

Peroxisomes are essential organelles that play a key role in redox signalling and lipid homeostasis. They contribute to many crucial metabolic processes such as fatty acid oxidation, biosynthesis of ether lipids and free radical detoxification. The biogenesis of peroxisomes starts with the early peroxins PEX3, PEX16 and PEX19 and proceeds via several steps. The import of membrane proteins into peroxisomes needs PEX19 for recognition, targeting and insertion via docking at PEX3. Matrix proteins in the cytosol are recognized by peroxisomal targeting signals (PTS) and transported to the docking complex at the peroxisomal membrane. Peroxisomes' deficiencies lead to severe and often fatal inherited peroxisomal disorders (PD). PDs are usually classified in two groups. The first group is disorders of peroxisome biogenesis which include Zellweger syndrome, and the second group is single peroxisomal enzyme deficiencies.
